One subsystem of EMBL GEMs Kitasatospora cheerisanensis KCTC 2395, a genome-scale metabolic model of Kitasatospora cheerisanensis KCTC 2395: 3 reactions and 4 genes.
The model file names no subsystems; reactions are grouped by the subsystem or pathway that their identifiers have in BiGG, VMH, KEGG or MetaCyc, so a group may be only a fragment of its pathway.

1. HPA permease
   H+ [periplasm] + 3 Hydroxyphenylacetic acid [periplasm] => H+ [cytosol] + 3 Hydroxyphenylacetic acid [cytosol]
   Genes: WP_035863670.1

2. HPA monooxygenase, EC 1.14.14.9
   H+ + NADH + O2 + 3 Hydroxyphenylacetic acid => H2O + NAD+ + 3-4-Dihydroxyphenylacetate  (cytosol)
   Genes: WP_035867629.1 and WP_035872988.1

3. Phenylacetic acid transport via outer membrane porin
   Phenylacetic acid [extracellular space] <=> Phenylacetic acid [periplasm]
   Genes: WP_035871954.1

Genes: WP_035863670.1, WP_035867629.1, WP_035872988.1, WP_035871954.1

Subsystem: Aromatic Acid Breakdown